A KEGG organism pathway
Organism: Naasia aerilata (Prokaryotes > Bacteria > Actinomycetota > Naasia)
The steps and any description are KEGG's general ones. This genome's genes are matched to them by orthology.
Only part of this genome's gene assignments is listed here.

Reactions:
- alpha-Aminopropiononitrile => Alanine. alpha-Aminopropiononitrile + 2 H2O <=> Alanine + Ammonia (R03542, EC 3.5.5.1). Catalysed by nitrilase: GCM126_15330.
- gamma-Amino-gamma-cyanobutanoate => Glutamate. gamma-Amino-gamma-cyanobutanoate + 2 H2O <=> Glutamate + Ammonia (R01887, EC 3.5.5.1). Catalysed by nitrilase: GCM126_15330.
- Dhurrin => (S)-4-Hydroxymandelonitrile. Dhurrin + H2O <=> (S)-4-Hydroxymandelonitrile + beta-D-Glucose (R10035, EC 3.2.1.21). Catalysed by beta-glucosidase: bglB (GCM126_13680), GCM126_16310.
- Prunasin => Mandelonitrile. Prunasin + H2O <=> Mandelonitrile + D-Glucose (R02558, EC 3.2.1.21). Catalysed by beta-glucosidase: bglB, GCM126_16310.
- Amygdalin => Prunasin. Prunasin + D-Glucose <=> Amygdalin + H2O (R02985, EC 3.2.1.21). Catalysed by beta-glucosidase: bglB, GCM126_16310.
- Lotaustralin => (2R)-2-Hydroxy-2-methylbutanenitrile. Lotaustralin + H2O <=> (2R)-2-Hydroxy-2-methylbutanenitrile + beta-D-Glucose (R10039, EC 3.2.1.21). Catalysed by beta-glucosidase: bglB, GCM126_16310.
- Linamarin => Acetone cyanohydrin. Linamarin + H2O <=> Acetone cyanohydrin + beta-D-Glucose (R10040, EC 3.2.1.21). Catalysed by beta-glucosidase: bglB, GCM126_16310.

Name of this pathway: Cyanoamino acid metabolism - Naasia aerilata
KEGG pathway naei00460
Class: Metabolism > Metabolism of other amino acids
